# RNA degradation - Yersinia entomophaga
KEGG pathway yeg03018
Organism: Yersinia entomophaga (Prokaryotes > Bacteria > Enterobacteria > Yersinia)
Projected from a reference pathway through KEGG orthologs, so not all of it need apply to this organism.
Class: Genetic Information Processing > Folding, sorting and degradation

Genes
* PL78_08835: RNA pyrophosphohydrolase [K08311; EC 3.6.1.-]
* PL78_03070: ribonuclease E [K08300; EC 3.1.26.12]
* PL78_07555: ATP-dependent RNA helicase RhlB [K03732; EC 5.6.2.7]
* eno (PL78_14350): enolase [K01689; EC 4.2.1.11]
* PL78_13120: polynucleotide phosphorylase/polyadenylase [K00962; EC 2.7.7.8]
* PL78_01785: ATP-dependent RNA helicase RhlE [K11927; EC 5.6.2.7]
* PL78_12815: exoribonuclease R [K12573; EC 3.1.13.1]
* PL78_13130: DEAD/DEAH box helicase [K05592; EC 5.6.2.7]
* PL78_07370: ATP-dependent DNA helicase RecQ [K03654; EC 5.6.2.4]
* rho (PL78_07545): transcription termination factor Rho [K03628]
* PL78_07890: 6-phosphofructokinase [K00850; EC 2.7.1.11]
* dnaK (PL78_13720): molecular chaperone DnaK [K04043]
* groEL (PL78_08315): molecular chaperone GroEL [K04077; EC 5.6.1.7]
* hfq (PL78_12780): RNA-binding protein Hfq [K03666]
* PL78_15690: polyphosphate kinase [K00937; EC 2.7.4.1]
* pcnB (PL78_14220): poly(A) polymerase I [K00970; EC 2.7.7.19]
